MapMan bin: Multi-process regulation > circadian clock system
Species: Glycine max
Database: MapMan bin assignment (PLAZA 5.0)
Identifier: 27.1
Parent bin: Multi-process regulation
Child terms with annotated genes: Multi-process regulation > circadian clock system > core oscillator protein (LHY/CCA1) (4); Multi-process regulation > circadian clock system > transcriptional CCA1 coregulator (CSU4) (1); Multi-process regulation > circadian clock system > evening oscillator protein (TOC1) (4); Multi-process regulation > circadian clock system > time-of-day-dependent expressed repressor (PRR) (10); Multi-process regulation > circadian clock system > morning element regulation (12); Multi-process regulation > circadian clock system > evening element regulation (38); Multi-process regulation > circadian clock system > circadian clock regulator (TIC) (5); Multi-process regulation > circadian clock system > circadian clock regulator (FIO1) (2); Multi-process regulation > circadian clock system > light-dependent circadian clock regulator (XCT) (2)

Multi-process regulation > circadian clock system > core oscillator protein (LHY/CCA1) (4):
- LCL1 (late elongated hypocotyl and circadian clock associated-1-like protein 1)
- LCL3 (LHY1/CCA1-like protein)
- LCL4 (LHY1/CCA1-like protein)
- MYB114 (MYB transcription factor MYB114)

Multi-process regulation > circadian clock system > transcriptional CCA1 coregulator (CSU4) (1):
LOC100306581

Multi-process regulation > circadian clock system > evening oscillator protein (TOC1) (4):
- LOC100786522 (two-component response regulator-like APRR1)
- LOC100799728 (two-component response regulator-like APRR1)
- LOC100813917 (two-component response regulator-like APRR1)
- TOC1 (timing of CAB expression 1)

Multi-process regulation > circadian clock system > time-of-day-dependent expressed repressor (PRR) (10):
- PRR3A (two-component response regulator PRR3A)
- LOC100779346 (two-component response regulator-like APRR5)
- PRR3B (two-component response regulator PRR3B)
- LOC100791698 (two-component response regulator-like APRR9)
- LOC100796933 (two-component response regulator-like APRR7)
- LOC100809490 (two-component response regulator-like PRR95)
- LOC100806454 (two-component response regulator-like APRR7)
- LOC100777119 (two-component response regulator-like PRR95)
- LOC100802674 (two-component response regulator-like PRR95)
- LOC100784383 (two-component response regulator-like APRR9)

Multi-process regulation > circadian clock system > morning element regulation (12):
LOC100778951, LOC100779365, LOC100782271, LOC100786264, LOC100795254, LOC100798639, LOC100799005, LOC100799306, LOC100800443, LOC100800779, LOC100811424, LOC100818850

Multi-process regulation > circadian clock system > evening element regulation (38):
ELF3A ELF3B ELF4A ELF4B Glyma.17G215350 LOC100305734 LOC100305802 LOC100306717 LOC100499633 LOC100500360 LOC100781565 LOC100781982 LOC100783482 LOC100783949 LOC100788038 LOC100791774 LOC100793086 LOC100793985 LOC100794389 LOC100797237 LOC100797466 LOC100797813 LOC100800895 LOC100800977 LOC100807156
LOC100812174 LOC100816531 LOC100817992 LOC100820110 LOC102662909 LOC102663657 LOC778090 LOC778166 LUXB LUXC MYB118 MYB133 MYB136

Multi-process regulation > circadian clock system > circadian clock regulator (TIC) (5):
LOC100783097, LOC100784698, LOC100799922, LOC100808741, LOC102667391

Multi-process regulation > circadian clock system > circadian clock regulator (FIO1) (2):
- LOC100802073 (RNA N6-adenosine-methyltransferase mettl16)
- LOC100819552 (U6 small nuclear RNA (adenine-(43)-N(6))-methyltransferase)

Multi-process regulation > circadian clock system > light-dependent circadian clock regulator (XCT) (2):
LOC100810412 LOC100814574
